Organism: Novosphingobium aromaticivorans DSM 12444. Proteins placed by automatic annotation (unreviewed entries).

Sub-pathway: pyridoxine 5'-phosphate from D-erythrose 4-phosphate
Step 4 of 5: 4-hydroxythreonine-4-phosphate dehydrogenase (EC 1.1.1.262). Genes: pdxA (Saro_0887, Q2G9Z1)
  4-(phosphooxy)-L-threonine + NAD(+) = 3-amino-2-oxopropyl phosphate + CO2 + NADH [RHEA:32275]
Step 5 of 5: pyridoxine 5'-phosphate synthase (EC 2.6.99.2). Genes: pdxJ (Saro_0911, Q2G9W7)
  3-amino-2-oxopropyl phosphate + 1-deoxy-D-xylulose 5-phosphate = pyridoxine 5'-phosphate + phosphate + 2 H2O + H(+) [RHEA:15265]

Pathway: pyridoxine 5'-phosphate biosynthesis (cofactor biosynthesis) in Novosphingobium aromaticivorans DSM 12444.
